# Ribosome - Octadecabacter temperatus
KEGG pathway otm03010
Organism: Octadecabacter temperatus (Prokaryotes > Bacteria > Alphaproteobacteria > Octadecabacter)
Derived from the reference map by orthology, which does not show that the pathway is active here.
Class: Genetic Information Processing > Translation

## Genes
* OSB_29760: 16S ribosomal RNA [K01977]
* OSB_29730: 23S ribosomal RNA [K01980]
* OSB_29720: 5S ribosomal RNA [K01985]
* rpsA (OSB_24370): 30S ribosomal protein S1 [K02945]
* rpsB (OSB_14770): 30S ribosomal protein S2 [K02967]
* rpsC (OSB_02800): 30S ribosomal protein S3 [K02982]
* rpsD (OSB_06170): 30S ribosomal protein S4 [K02986]
* rpsE (OSB_02950): 30S ribosomal protein S5 [K02988]
* rpsF (OSB_19650): 30S ribosomal protein S6 [K02990]
* rpsG (OSB_02620): 30S ribosomal protein S7 [K02992]
* rpsH (OSB_02920): 30S ribosomal protein S8 [K02994]
* rpsI (OSB_15410): 30S ribosomal protein S9 [K02996]
* rpsJ (OSB_02670): 30S ribosomal protein S10 [K02946]
* rpsK (OSB_03050): 30S ribosomal protein S11 [K02948]
* rpsL (OSB_02610): 30S ribosomal protein S12 [K02950]
* rpsM (OSB_03040): 30S ribosomal protein S13 [K02952]
* rpsN (OSB_02910): 30S ribosomal protein S14 [K02954]
* rpsO (OSB_30150): 30S ribosomal protein S15 [K02956]
* rpsP (OSB_27720): 30S ribosomal protein S16 [K02959]
* rpsQ (OSB_02870): 30S ribosomal protein S17 [K02961]
* rpsR (OSB_19660): 30S ribosomal protein S18 [K02963]
* rpsS (OSB_02780): 30S ribosomal protein S19 [K02965]
* rpsT (OSB_33090): 30S ribosomal protein S20 [K02968]
* rpsU (OSB_28470): 30S ribosomal protein S21 [K02970]
* rplA (OSB_02520): 50S ribosomal protein L1 [K02863]
* rplB (OSB_02770): 50S ribosomal protein L2 [K02886]
* rplC (OSB_02680): 50S ribosomal protein L3 [K02906]
* rplD (OSB_02690): 50S ribosomal protein L4 [K02926]
* rplE (OSB_02900): 50S ribosomal protein L5 [K02931]
* rplF (OSB_02930): 50S ribosomal protein L6 [K02933]
* rplI (OSB_19670): 50S ribosomal protein L9 [K02939]
* rplJ (OSB_02540): 50S ribosomal protein L10 [K02864]
* rplK (OSB_02510): 50S ribosomal protein L11 [K02867]
* rplL (OSB_02550): 50S ribosomal protein L7/L12 [K02935]
* rplM (OSB_15420): 50S ribosomal protein L13 [K02871]
* rplN (OSB_02880): 50S ribosomal protein L14 [K02874]
* rplO (OSB_03010): 50S ribosomal protein L15 [K02876]
* rplP (OSB_02810): 50S ribosomal protein L16 [K02878]
* rplQ (OSB_03070): 50S ribosomal protein L17 [K02879]
* rplR (OSB_02940): 50S ribosomal protein L18 [K02881]
* rplS (OSB_27780): 50S ribosomal protein L19 [K02884]
* rplT (OSB_28590): 50S ribosomal protein L20 [K02887]
* rplU (OSB_15620): 50S ribosomal protein L21 [K02888]
* rplV (OSB_02790): 50S ribosomal protein L22 [K02890]
* rplW (OSB_02700): 50S ribosomal protein L23 [K02892]
* rplX (OSB_02890): 50S ribosomal protein L24 [K02895]
* rplY (OSB_24260): 50S ribosomal protein L25 [K02897]
* rpmA (OSB_15610): 50S ribosomal protein L27 [K02899]
* rpmB (OSB_23220): 50S ribosomal protein L28 [K02902]
* rpmC (OSB_02860): 50S ribosomal protein L29 [K02904]
* rpmD (OSB_02960): 50S ribosomal protein L30 [K02907]
* rpmE (OSB_27790): 50S ribosomal protein L31 [K02909]
* rpmF (OSB_18610): 50S ribosomal protein L32 [K02911]
* rpmG (OSB_08940): 50S ribosomal protein L33 [K02913]
* rpmH (OSB_03280): 50S ribosomal protein L34 [K02914]
* rpmI (OSB_28600): 50S ribosomal protein L35 [K02916]
* rpmJ (OSB_29900): 50S ribosomal protein L36 [K02919]
